# Fluorobenzoate degradation - Pseudomonas cremoricolorata
KEGG pathway psw00364
Organism: Pseudomonas cremoricolorata (Prokaryotes > Bacteria > other Gammaproteobacteria > Pseudomonas)
The steps and any description are KEGG's general ones. This genome's genes are matched to them by orthology.
Class: Metabolism > Xenobiotics biodegradation and metabolism

Reactions:
Bromoxynil => 3,5-Dibromo-4-hydroxybenzamide. Bromoxynil + H2O <=> 3,5-Dibromo-4-hydroxybenzamide (R07780, EC 4.2.1.84). Catalysed by nitrile hydratase subunit alpha: LK03_13760; nitrile hydratase subunit beta: LK03_13765.
3-Fluorocatechol => 2-Fluoro-cis,cis-muconate. 3-Fluorocatechol + Oxygen <=> 2-Fluoro-cis,cis-muconate (R08114, EC 1.13.11.1). Catalysed by catechol 1,2-dioxygenase: LK03_15950.
4-Fluorocatechol => 3-Fluoro-cis,cis-muconate. 4-Fluorocatechol + Oxygen <=> 3-Fluoro-cis,cis-muconate (R08115, EC 1.13.11.1). Catalysed by catechol 1,2-dioxygenase: LK03_15950.
3-Fluoro-cis,cis-muconate <=> 4-Fluoromuconolactone (R08116, EC 5.5.1.1). Catalysed by muconate cycloisomerase: LK03_15940.

Compounds on the reference map, across all species:
Catechol; 2-Maleylacetate; 2-Chlorobenzoate; 2-Fluorobenzoate; 3-Fluorobenzoate; 4-Chlorobenzoate; 4-Fluorobenzoate; 4-Fluorobenzoyl-CoA; 4-Hydroxybenzoyl-CoA; 3,5-Dibromo-4-hydroxybenzoate; Bromoxynil; 4-Chlorobenzoyl-CoA; 2,4-Dichlorobenzoate; 2,4-Dichlorobenzoyl-CoA; Fluorobenzene; 3,5-Dibromo-4-hydroxybenzamide; 2,6-Dibromophenol; 2,6-Dibromohydroquinone; 2-Bromomaleylacetate; 3-Fluorocatechol; 4-Fluorocatechol; 3-Fluoro-cis,cis-muconate; 2-Fluoro-cis,cis-muconate; 4-Fluoromuconolactone; 5-Fluoromuconolactone; 3-Fluorocyclohexadiene-cis,cis-1,2-diol-1-carboxylate; 5-Fluorocyclohexadiene-cis,cis-1,2-diol-1-carboxylate; 4-Fluorocyclohexadiene-cis,cis-1,2-diol-1-carboxylate; 6-Fluorocyclohexadiene-cis,cis-1,2-diol-1-carboxylate; 2-Fluorocyclohexadiene-cis,cis-1,2-diol-1-carboxylate; 4-Fluorocyclohexadiene-cis,cis-1,2-diol; 1-Fluorocyclohexadiene-cis,cis-1,2-diol

Related pathways:
Benzoate degradation
